Pathway: Teichoic acid biosynthesis - Vibrio tarriae
KEGG pathway vti00552
Organism: Vibrio tarriae (Prokaryotes > Bacteria > other Gammaproteobacteria > Vibrio)
Genes are placed on KEGG's reference pathway by orthology. The organism may not use every step.
Only part of this genome's gene assignments is listed here.
Class: Metabolism > Glycan biosynthesis and metabolism

Reactions
* di-trans,poly-cis-Undecaprenyl diphosphate => di-trans,poly-cis-Undecaprenyl phosphate. di-trans,poly-cis-Undecaprenyl diphosphate + H2O <=> di-trans,poly-cis-Undecaprenyl phosphate + Orthophosphate (R05627, EC 3.6.1.27). Catalysed by undecaprenyl-diphosphatase: CEQ48_16235; undecaprenyl-diphosphatase: CEQ48_06600.
* UDP-N-acetyl-D-glucosamine + di-trans,poly-cis-Undecaprenyl phosphate => N-Acetyl-alpha-D-glucosaminyl-diphospho-ditrans,octacis-undecaprenol. UDP-N-acetyl-D-glucosamine + di-trans,poly-cis-Undecaprenyl phosphate <=> N-Acetyl-alpha-D-glucosaminyl-diphospho-ditrans,octacis-undecaprenol + UMP (R12859, EC 2.7.8.33). Catalysed by UDP-GlcNAc:undecaprenyl-phosphate/decaprenyl-phosphate GlcNAc-1-phosphate transferase: wecA (CEQ48_17720).
* UDP-N-acetyl-alpha-D-glucosamine => UDP-2-acetamido-4-dehydro-2,6-dideoxyglucose. UDP-N-acetyl-alpha-D-glucosamine <=> UDP-2-acetamido-4-dehydro-2,6-dideoxyglucose + H2O (R10266, EC 4.2.1.135). Catalysed by UDP-N-acetylglucosamine 4,6-dehydratase: CEQ48_17825.
